A KEGG organism pathway
Organism: Ficedula albicollis (collared flycatcher) (Eukaryotes > Animals > Birds > Passeriformes)
Projected from a reference pathway through KEGG orthologs, so not all of it need apply to this organism.

[Reaction sequence 1]
(1) Uracil <=> 5,6-Dihydrouracil. 5,6-Dihydrouracil + NADP+ <=> Uracil + NADPH + H+ (R00978, EC 1.3.1.2). Catalysed by dihydropyrimidine dehydrogenase (NADP+): DPYD (101814169).
(2) 5,6-Dihydrouracil <=> 3-Ureidopropionate. 5,6-Dihydrouracil + H2O <=> 3-Ureidopropionate (R02269, EC 3.5.2.2). Catalysed by dihydropyrimidinase: DPYS (101806098).
(3) 3-Ureidopropionate => beta-Alanine. 3-Ureidopropionate + H2O <=> beta-Alanine + CO2 + Ammonia (R00905, EC 3.5.1.6). Catalysed by beta-ureidopropionase: UPB1 (101811213).
(4) New starting compound: Thymine <=> (R)-5,6-Dihydrothymine. (R)-5,6-Dihydrothymine + NADP+ <=> Thymine + NADPH + H+ (R01415, EC 1.3.1.2). Catalysed by dihydropyrimidine dehydrogenase (NADP+): DPYD.
(5) (R)-5,6-Dihydrothymine <=> (R)-3-Ureidoisobutyrate. (R)-5,6-Dihydrothymine + H2O <=> (R)-3-Ureidoisobutyrate (R03055, EC 3.5.2.2). Catalysed by dihydropyrimidinase: DPYS.
(6) (R)-3-Ureidoisobutyrate => (R)-3-Amino-2-methylpropanoate. (R)-3-Ureidoisobutyrate + H2O <=> (R)-3-Amino-2-methylpropanoate + CO2 + Ammonia (R04666, EC 3.5.1.6). Catalysed by beta-ureidopropionase: UPB1.

[Reaction sequence 2]
(1) UDP => dUDP. dUDP + Thioredoxin disulfide + H2O <=> Thioredoxin + UDP (R02018, EC 1.17.4.1). Catalysed by ribonucleoside-diphosphate reductase subunit M1: RRM1 (101812731); ribonucleoside-diphosphate reductase subunit M2: RRM2 (101815464), RRM2B (101819545).
(2) dUDP <=> dUTP. ATP + dUDP <=> ADP + dUTP (R02331, EC 2.7.4.6). Catalysed by nucleoside-diphosphate kinase: 101806316, NME6 (101807054), NME3 (101807788), NME4 (101811599), NME7 (101818215), 107603315; adenylate/nucleoside-diphosphate kinase: AK9 (101810659).
(3) dUTP => dUMP. dUTP + H2O <=> dUMP + Diphosphate (R02100, EC 3.6.1.23). Catalysed by dUTP diphosphatase: DUT (101817477).
(4) dUMP => dTMP. dUMP + 5,10-Methylenetetrahydrofolate <=> Dihydrofolate + dTMP (R02101, EC 2.1.1.45). Catalysed by thymidylate synthase: TYMS (101806097).
(5) dTMP => dTDP. ATP + dTMP <=> ADP + dTDP (R02094, EC 2.7.4.9). Catalysed by dTMP kinase: DTYMK (101812641).
(6) dTDP <=> dTTP. ATP + dTDP <=> ADP + dTTP (R02093, EC 2.7.4.6). Catalysed by nucleoside-diphosphate kinase: 101806316, NME6, NME3, NME4, NME7, 107603315; adenylate/nucleoside-diphosphate kinase: AK9.

[Reaction sequence 3]
(1) UMP <=> UDP. ATP + UMP <=> ADP + UDP (R00158, EC 2.7.4.14). Catalysed by UMP-CMP kinase: CMPK1 (101807969); UMP-CMP kinase 2, mitochondrial: CMPK2 (101818975).
(2) UDP <=> UTP. ATP + UDP <=> ADP + UTP (R00156, EC 2.7.4.6). Catalysed by nucleoside-diphosphate kinase: 101806316, NME6, NME3, NME4, NME7, 107603315; adenylate/nucleoside-diphosphate kinase: AK9.
(3) UTP => CTP. ATP + UTP + Ammonia <=> ADP + Orthophosphate + CTP (R00571, EC 6.3.4.2). Catalysed by CTP synthase: CTPS2 (101813077), CTPS1 (101820248). Alternatively: ATP + UTP + L-Glutamine + H2O <=> ADP + Orthophosphate + CTP + L-Glutamate (R00573, EC 6.3.4.2). Catalysed by CTP synthase: CTPS2, CTPS1.
(4) CTP <=> CDP. ATP + CDP <=> ADP + CTP (R00570, EC 2.7.4.6). Catalysed by nucleoside-diphosphate kinase: 101806316, NME6, NME3, NME4, NME7, 107603315; adenylate/nucleoside-diphosphate kinase: AK9.

[Reaction sequence 4]
(1) ADP => dADP. dADP + Thioredoxin disulfide + H2O <=> Thioredoxin + ADP (R02017, EC 1.17.4.1). Catalysed by ribonucleoside-diphosphate reductase subunit M1: RRM1; ribonucleoside-diphosphate reductase subunit M2: RRM2, RRM2B.
(2) dADP => dATP. ATP + dADP <=> ADP + dATP (R01137, EC 2.7.4.6). Catalysed by nucleoside-diphosphate kinase: 101806316, NME6, NME3, NME4, NME7, 107603315; adenylate/nucleoside-diphosphate kinase: AK9.
(3) New starting compound: GDP => dGDP. dGDP + Thioredoxin disulfide + H2O <=> GDP + Thioredoxin (R02019, EC 1.17.4.1). Catalysed by ribonucleoside-diphosphate reductase subunit M1: RRM1; ribonucleoside-diphosphate reductase subunit M2: RRM2, RRM2B.
(4) dGDP => dGTP. ATP + dGDP <=> ADP + dGTP (R01857, EC 2.7.4.6). Catalysed by nucleoside-diphosphate kinase: 101806316, NME6, NME3, NME4, NME7, 107603315; adenylate/nucleoside-diphosphate kinase: AK9.
(5) New starting compound: CDP => dCDP. dCDP + Thioredoxin disulfide + H2O <=> Thioredoxin + CDP (R02024, EC 1.17.4.1). Catalysed by ribonucleoside-diphosphate reductase subunit M1: RRM1; ribonucleoside-diphosphate reductase subunit M2: RRM2, RRM2B.
(6) dCDP <=> dCTP. ATP + dCDP <=> ADP + dCTP (R02326, EC 2.7.4.6). Catalysed by nucleoside-diphosphate kinase: 101806316, NME6, NME3, NME4, NME7, 107603315; adenylate/nucleoside-diphosphate kinase: AK9.
(7) New starting compound: UDP => dUDP. Reaction R02018 (RRM1, RRM2, RRM2B), as in step 1 of reaction sequence 2.
(8) dUDP <=> dUTP. Reaction R02331 (101806316, NME6, NME3, NME4, NME7, 107603315, AK9), as in step 2 of reaction sequence 2.

[Reaction sequence 5]
(1) L-Glutamine => Carbamoyl phosphate. 2 ATP + L-Glutamine + HCO3- + H2O <=> 2 ADP + Orthophosphate + L-Glutamate + Carbamoyl phosphate (R00575, EC 6.3.5.5). Catalysed by carbamoyl-phosphate synthase / aspartate carbamoyltransferase / dihydroorotase: CAD (101809093).
(2) Carbamoyl phosphate => N-Carbamoyl-L-aspartate. Carbamoyl phosphate + L-Aspartate <=> Orthophosphate + N-Carbamoyl-L-aspartate (R01397, EC 2.1.3.2). Catalysed by carbamoyl-phosphate synthase / aspartate carbamoyltransferase / dihydroorotase: CAD.
(3) N-Carbamoyl-L-aspartate <=> (S)-Dihydroorotate. (S)-Dihydroorotate + H2O <=> N-Carbamoyl-L-aspartate (R01993, EC 3.5.2.3). Catalysed by carbamoyl-phosphate synthase / aspartate carbamoyltransferase / dihydroorotase: CAD.
(4) (S)-Dihydroorotate <=> Orotate. (S)-Dihydroorotate + Quinone <=> Orotate + Hydroquinone (R01868, EC 1.3.5.2). Catalysed by dihydroorotate dehydrogenase: DHODH (101818196).
(5) Orotate + 5-Phospho-alpha-D-ribose 1-diphosphate <=> Orotidine 5'-phosphate. Orotidine 5'-phosphate + Diphosphate <=> Orotate + 5-Phospho-alpha-D-ribose 1-diphosphate (R01870, EC 2.4.2.10). Catalysed by uridine monophosphate synthetase: UMPS (101810877).
(6) Orotidine 5'-phosphate => UMP. Orotidine 5'-phosphate <=> UMP + CO2 (R00965, EC 4.1.1.23). Catalysed by uridine monophosphate synthetase: UMPS.

[Further reactions]
- UMP => Uridine. UMP + H2O <=> Uridine + Orthophosphate (R00963, EC 3.1.3.5). Catalysed by 5'-nucleotidase: NT5C2 (101805737), NT5M (101806069), NT5C1B (101807190), NT5C1A (101811802), NT5C (101814241), 101814541, 101819316; 5'-nucleotidase: NT5E (101818777).
- Uridine => UMP. ATP + Uridine <=> ADP + UMP (R00964, EC 2.7.1.48). Catalysed by uridine kinase: UCK2 (101805869), UCKL1 (101807528), 101808701, UCK1 (101821619).
- Uracil <=> Pseudouridine 5'-phosphate. Uracil + D-Ribose 5-phosphate <=> Pseudouridine 5'-phosphate + H2O (R01055, EC 4.2.1.70). Catalysed by pseudouridylate synthase / pseudouridine kinase: 101805779.
- Uridine => UMP. UTP + Uridine <=> UDP + UMP (R00967). Catalysed by uridine kinase: UCK2, UCKL1, 101808701, UCK1.
- Uridine => UMP. GTP + Uridine <=> GDP + UMP (R00968, EC 2.7.1.48). Catalysed by uridine kinase: UCK2, UCKL1, 101808701, UCK1.
- Uridine => UMP. ITP + Uridine <=> IDP + UMP (R00970). Catalysed by uridine kinase: UCK2, UCKL1, 101808701, UCK1.
- Uridine <=> Uracil. Uridine + Orthophosphate <=> Uracil + alpha-D-Ribose 1-phosphate (R01876, EC 2.4.2.3). Catalysed by uridine phosphorylase: UPP1 (101809968), UPP2 (101817737).
- Uridine => UMP. dGTP + Uridine <=> dGDP + UMP (R01880). Catalysed by uridine kinase: UCK2, UCKL1, 101808701, UCK1.
- Uridine => UMP. dTTP + Uridine <=> dTDP + UMP (R02097). Catalysed by uridine kinase: UCK2, UCKL1, 101808701, UCK1.
- Uridine => UMP. dCTP + Uridine <=> dCDP + UMP (R02327). Catalysed by uridine kinase: UCK2, UCKL1, 101808701, UCK1.
- Uridine => UMP. dUTP + Uridine <=> dUDP + UMP (R02332). Catalysed by uridine kinase: UCK2, UCKL1, 101808701, UCK1.
- UDP => UMP. UDP + H2O <=> UMP + Orthophosphate (R00155, EC 3.6.1.5, 3.6.1.6). Catalysed by apyrase: ENTPD3 (101806865), ENTPD8 (101809481), 101809685, ENTPD1 (101817605), 101818198; ectonucleoside triphosphate diphosphohydrolase 5/6: ENTPD6 (101814014), ENTPD5 (101820141); soluble calcium-activated nucleotidase 1: CANT1 (101811604); ectonucleoside triphosphate diphosphohydrolase 4: ENTPD4 (101814697).
- dUMP => dUDP. ATP + dUMP <=> ADP + dUDP (R02098, EC 2.7.4.9). Catalysed by dTMP kinase: DTYMK.
- dUMP => Deoxyuridine. dUMP + H2O <=> Deoxyuridine + Orthophosphate (R02102, EC 3.1.3.5, 3.1.3.89). Catalysed by 5'-nucleotidase: NT5C2, NT5M, NT5C1B, NT5C1A, NT5C, 101814541, 101819316; 5'-deoxynucleotidase: HDDC2 (101805654); 5'-nucleotidase: NT5E.
- Deoxyuridine => dUMP. ATP + Deoxyuridine <=> ADP + dUMP (R02099, EC 2.7.1.21). Catalysed by thymidine kinase: TK1 (101810002), TK2 (101816204).
- Deoxyuridine <=> Uracil. Deoxyuridine + Orthophosphate <=> Uracil + 2-Deoxy-D-ribose 1-phosphate (R02484, EC 2.4.2.3). Catalysed by uridine phosphorylase: UPP1, UPP2.
- dTMP => Thymidine. dTMP + H2O <=> Thymidine + Orthophosphate (R01569, EC 3.1.3.5, 3.1.3.89). Catalysed by 5'-nucleotidase: NT5C2, NT5M, NT5C1B, NT5C1A, NT5C, 101814541, 101819316; 5'-deoxynucleotidase: HDDC2; 5'-nucleotidase: NT5E.
- Thymidine => dTMP. ATP + Thymidine <=> ADP + dTMP (R01567, EC 2.7.1.21). Catalysed by thymidine kinase: TK1, TK2.
- dTDP => dTMP. dTDP + H2O <=> dTMP + Orthophosphate (R02092, EC 3.6.1.5). Catalysed by apyrase: ENTPD3, ENTPD8, 101809685, ENTPD1, 101818198.
- dTTP => dTDP. dTTP + H2O <=> dTDP + Orthophosphate (R02095, EC 3.6.1.5). Catalysed by apyrase: ENTPD3, ENTPD8, 101809685, ENTPD1, 101818198.
- dTTP => dTMP. dTTP + H2O <=> dTMP + Diphosphate (R11323, EC 3.6.1.9, 3.6.1.-). Catalysed by ectonucleotide pyrophosphatase/phosphodiesterase family member 1/3: ENPP1 (101806551), ENPP3 (101807371); putative bifunctional nucleoside triphosphate pyrophosphatase / methyltransferase: ASMTL (101818685).
- UTP => UDP. UTP + H2O <=> UDP + Orthophosphate (R00159, EC 3.6.1.5). Catalysed by apyrase: ENTPD3, ENTPD8, 101809685, ENTPD1, 101818198.
- UTP => UMP. UTP + H2O <=> UMP + Diphosphate (R00662, EC 3.6.1.9, 3.6.1.-). Catalysed by ectonucleotide pyrophosphatase/phosphodiesterase family member 1/3: ENPP1, ENPP3; putative bifunctional nucleoside triphosphate pyrophosphatase / methyltransferase: ASMTL.
- CTP => CMP. CTP + H2O <=> CMP + Diphosphate (R00515, EC 3.6.1.9, 3.6.1.-). Catalysed by ectonucleotide pyrophosphatase/phosphodiesterase family member 1/3: ENPP1, ENPP3; putative bifunctional nucleoside triphosphate pyrophosphatase / methyltransferase: ASMTL.
- Cytidine => CMP. ATP + Cytidine <=> ADP + CMP (R00513, EC 2.7.1.48). Catalysed by uridine kinase: UCK2, UCKL1, 101808701, UCK1.
- CMP => Cytidine. CMP + H2O <=> Cytidine + Orthophosphate (R00511, EC 3.1.3.5, 3.1.3.91). Catalysed by 5'-nucleotidase: NT5C2, NT5M, NT5C1B, NT5C1A, NT5C, 101814541, 101819316; 5'-nucleotidase: NT5E; 7-methylguanosine nucleotidase: NT5C3A (101813735), NT5C3B (101821888).
- Cytidine => CMP. UTP + Cytidine <=> UDP + CMP (R00516). Catalysed by uridine kinase: UCK2, UCKL1, 101808701, UCK1.
- CMP <=> CDP. ATP + CMP <=> ADP + CDP (R00512, EC 2.7.4.14). Catalysed by UMP-CMP kinase: CMPK1; UMP-CMP kinase 2, mitochondrial: CMPK2.
- CDP => CMP. CDP + H2O <=> CMP + Orthophosphate (R00514, EC 3.6.1.5). Catalysed by apyrase: ENTPD3, ENTPD8, 101809685, ENTPD1, 101818198.
- dCMP => dUMP. dCMP + H2O <=> dUMP + Ammonia (R01663, EC 3.5.4.12). Catalysed by dCMP deaminase: DCTD (101817464).
- dCMP => Deoxycytidine. dCMP + H2O <=> Deoxycytidine + Orthophosphate (R01664, EC 3.1.3.5, 3.1.3.89). Catalysed by 5'-nucleotidase: NT5C2, NT5M, NT5C1B, NT5C1A, NT5C, 101814541, 101819316; 5'-deoxynucleotidase: HDDC2; 5'-nucleotidase: NT5E.
- Deoxycytidine => dCMP. ATP + Deoxycytidine <=> ADP + dCMP (R01666, EC 2.7.1.74). Catalysed by deoxycitidine/deoxyadenosine/deoxyguanosine kinase: 101806066, DCK (101811376).
- dCMP <=> dCDP. ATP + dCMP <=> ADP + dCDP (R01665, EC 2.7.4.14). Catalysed by UMP-CMP kinase: CMPK1; UMP-CMP kinase 2, mitochondrial: CMPK2.
- 2'-Deoxy-5-hydroxymethylcytidine-5'-diphosphate => 2'-Deoxy-5-hydroxymethylcytidine-5'-triphosphate. 2'-Deoxy-5-hydroxymethylcytidine-5'-diphosphate + ATP <=> 2'-Deoxy-5-hydroxymethylcytidine-5'-triphosphate + ADP (R00139, EC 2.7.4.6). Catalysed by nucleoside-diphosphate kinase: 101806316, NME6, NME3, NME4, NME7, 107603315.
- Deoxycytidine => Deoxyuridine. Deoxycytidine + H2O <=> Deoxyuridine + Ammonia (R02485, EC 3.5.4.5). Catalysed by cytidine deaminase: CDA (101809011); cytidine deaminase: CDADC1 (101807924).
- Cytidine => CMP. GTP + Cytidine <=> GDP + CMP (R00517, EC 2.7.1.48). Catalysed by uridine kinase: UCK2, UCKL1, 101808701, UCK1.
- Cytidine => CMP. dATP + Cytidine <=> dADP + CMP (R01548). Catalysed by uridine kinase: UCK2, UCKL1, 101808701, UCK1.
- Cytidine => Uridine. Cytidine + H2O <=> Uridine + Ammonia (R01878, EC 3.5.4.5). Catalysed by cytidine deaminase: CDA; cytidine deaminase: CDADC1.
- Cytidine => CMP. dGTP + Cytidine <=> dGDP + CMP (R02091). Catalysed by uridine kinase: UCK2, UCKL1, 101808701, UCK1.
- Cytidine => CMP. dCTP + Cytidine <=> dCDP + CMP (R02371). Catalysed by uridine kinase: UCK2, UCKL1, 101808701, UCK1.
- Cytidine => CMP. dUTP + Cytidine <=> dUDP + CMP (R02372). Catalysed by uridine kinase: UCK2, UCKL1, 101808701, UCK1.
- CTP => CDP. CTP + H2O <=> CDP + Orthophosphate (R00569, EC 3.6.1.5). Catalysed by apyrase: ENTPD3, ENTPD8, 101809685, ENTPD1, 101818198.
- P1,P4-Bis(5'-uridyl) tetraphosphate => UTP. P1,P4-Bis(5'-uridyl) tetraphosphate + H2O <=> UTP + UMP (R00969, EC 3.6.1.17). Catalysed by bis(5'-nucleosidyl)-tetraphosphatase: NUDT2 (101813659).
- Pseudouridine => Pseudouridine 5'-phosphate. ATP + Pseudouridine <=> ADP + Pseudouridine 5'-phosphate (R03315, EC 2.7.1.83). Catalysed by pseudouridylate synthase / pseudouridine kinase: 101805779.

[Compounds on the reference map, across all species]
UDP; DNA; RNA; CMP; CTP; L-Glutamine; UTP; Urea; beta-Alanine; UMP; Uracil; CDP; 5-Phospho-alpha-D-ribose 1-diphosphate; Carbamoyl phosphate; Thymine; Thymidine; 3-Oxopropanoate; dCMP; Orotate; Uridine; (S)-Dihydroorotate; dTDP; dTMP; dUMP; Cytosine; Malonate; 5,6-Dihydrouracil; N-Carbamoyl-L-aspartate; dCTP; dTTP; dUTP; Cytidine; Deoxyuridine; 2-Deoxy-D-ribose 1-phosphate; dCDP; Barbiturate; Deoxycytidine; 3',5'-Cyclic CMP; 3-Hydroxypropanoate; Orotidine 5'-phosphate; Pseudouridine 5'-phosphate; (R)-3-Amino-2-methylpropanoate; dUDP; 3'-UMP; Carbamate; Pseudouridine; Methylmalonate; 2',3'-Cyclic CMP; 2',3'-Cyclic UMP; 5-Methylcytosine; 3-Ureidopropionate; 5-Hydroxymethyldeoxycytidylate; 5-Methylbarbiturate; 3'-CMP; P1,P4-Bis(5'-uridyl) tetraphosphate; 2'-Deoxy-5-hydroxymethylcytidine-5'-diphosphate; 2'-Deoxy-5-hydroxymethylcytidine-5'-triphosphate; 3-Oxo-3-ureidopropanoate; (Z)-3-Ureidoacrylate peracid; (Z)-3-Peroxyaminoacrylate; Aminoacrylate; Ureidoacrylate; 3-Oxo-3-ureidoisobutyrate; (R)-5,6-Dihydrothymine; (R)-3-Ureidoisobutyrate; 3',5'-Cyclic UMP

The pathway described above: Pyrimidine metabolism - Ficedula albicollis (collared flycatcher)
KEGG pathway fab00240
Class: Metabolism > Nucleotide metabolism

[Modules complete in this genome]
- Pyrimidine degradation, uracil => beta-alanine, thymine => 3-aminoisobutanoate (M00046)
- Pyrimidine ribonucleotide biosynthesis, UMP => UDP/UTP,CDP/CTP (M00052)
- Deoxyribonucleotide biosynthesis, ADP/GDP/CDP/UDP => dATP/dGTP/dCTP/dUTP (M00053)
- Pyrimidine deoxyribonucleotide biosynthesis, UDP => dTTP (M00938)

[Related pathways]
- Pentose phosphate pathway; Arginine biosynthesis; Alanine, aspartate and glutamate metabolism; Valine, leucine and isoleucine degradation; beta-Alanine metabolism
